Complex: Predicted complex ACTG2-CAPS-CD81-DNAJC14 and others
Organism: Homo sapiens
Complex Portal accession: CPX-20979

Components:
CD81 (CD81 antigen, UniProt P60033)
ACTG2 (Actin, gamma-enteric smooth muscle, UniProt P63267)
CAPS (Calcyphosin, UniProt Q13938)
DNAJC14 (DnaJ homolog subfamily C member 14, UniProt Q6Y2X3)
ZC2HC1A (Zinc finger C2HC domain-containing protein 1A, UniProt Q96GY0)
SLC7A7 (Y+L amino acid transporter 1, UniProt Q9UM01)

hu.MAP: huMAP3_14468.1
Evidence: machine learning method evidence used in automatic assertion (ECO:0008004)